Phospholipid biosynthesis in Fluviibacter phosphoraccumulans ICHIAU1

Genome GCF_009938305.1 (Betaproteobacteria); 7 of 8 orthologous groups present.

- PlsC, 1-acyl-sn-glycerol-3-phosphate acyltransferase (COG0204; EC 2.3.1.51): ICHIAU1_RS03275 (WP_162048721.1, 252 aa), ICHIAU1_RS04275 (WP_202930740.1, 242 aa), ICHIAU1_RS07280 (WP_162050130.1, 236 aa)
- CdsA, CDP-diglyceride synthetase (COG0575; EC 2.7.7.41): ICHIAU1_RS09535 (WP_162049711.1, 271 aa)
- Cls, Phosphatidylserine/phosphatidylglycerophosphate/cardiolipin synthase (COG1502; EC 2.7.8.8): ICHIAU1_RS04220 (WP_162050669.1, 401 aa), ICHIAU1_RS05235 (WP_162071220.1, 288 aa), ICHIAU1_RS08655 (WP_162071332.1, 152 aa), ICHIAU1_RS11710 (WP_162049336.1, 489 aa)
- Psd, Phosphatidylserine decarboxylase (COG0688; EC 4.1.1.65): ICHIAU1_RS00580 (WP_162049198.1, 212 aa), ICHIAU1_RS10830 (WP_162049478.1, 293 aa)
- PgsA, Phosphatidylglycerophosphate synthase (COG0558; EC 2.7.8.5): ICHIAU1_RS08820 (WP_162049840.1, 187 aa)
- PgpA, Phosphatidylglycerophosphatase A (COG1267; EC 3.1.3.27): ICHIAU1_RS03165 (WP_162048741.1, 183 aa)
- PgpB, Membrane-associated phospholipid phosphatase (COG0671; EC 3.1.3.27): ICHIAU1_RS01305 (WP_162049077.1, 350 aa)
Not found in this genome: PlsB (COG2937)
